L-phenylalanine biosynthesis in Mycobacterium rhizamassiliense

Class: Amino-acid biosynthesis. Proteins placed by automatic annotation (unreviewed entries).

Sub-pathway: phenylpyruvate from prephenate
Step 1 of 1: prephenate dehydratase (EC 4.2.1.51). Genes: pheA (MRAB57_1716, A0A2U3NQW4)
  prephenate + H(+) = 3-phenylpyruvate + CO2 + H2O [RHEA:21648]
